RNA biosynthesis > transcriptional regulation > Homeobox  transcription factor superfamily
Davidia involucrata, MapMan bin assignment (PLAZA 5.0)

Identifier: 15.5.3
Parent bin: RNA biosynthesis > transcriptional regulation
Child terms with annotated genes: RNA biosynthesis > transcriptional regulation > Homeobox  transcription factor superfamily > transcription factor (HD-ZIP I/II) (40); RNA biosynthesis > transcriptional regulation > Homeobox  transcription factor superfamily > transcription factor (PINTOX) (2); RNA biosynthesis > transcriptional regulation > Homeobox  transcription factor superfamily > transcription factor (NDX) (2); RNA biosynthesis > transcriptional regulation > Homeobox  transcription factor superfamily > transcription factor (zf-HD) (23); RNA biosynthesis > transcriptional regulation > Homeobox  transcription factor superfamily > transcription factor (HD-ZIP III) (9); RNA biosynthesis > transcriptional regulation > Homeobox  transcription factor superfamily > transcription factor (HD-ZIP IV) (21); RNA biosynthesis > transcriptional regulation > Homeobox  transcription factor superfamily > transcription factor (KNOX) (19); RNA biosynthesis > transcriptional regulation > Homeobox  transcription factor superfamily > transcription factor (BEL) (24); RNA biosynthesis > transcriptional regulation > Homeobox  transcription factor superfamily > transcription factor (WOX) (18); RNA biosynthesis > transcriptional regulation > Homeobox  transcription factor superfamily > transcription factor (HOX) (1); RNA biosynthesis > transcriptional regulation > Homeobox  transcription factor superfamily > transcription factor (PHD) (4); RNA biosynthesis > transcriptional regulation > Homeobox  transcription factor superfamily > transcription factor (LD) (2)

RNA biosynthesis > transcriptional regulation > Homeobox  transcription factor superfamily > transcription factor (HD-ZIP I/II) (40):
- Dinv35370
- Dinv40608
- Dinv33741
- Dinv44918
- Dinv32629
- Dinv34245
- Dinv14943
- Dinv37378
- Dinv07650
- Dinv25485
- Dinv43933
- Dinv06528
- Dinv01228
- Dinv38664
- Dinv12931
- Dinv35054
- Dinv06853
- Dinv39957
- Dinv20209
- Dinv39190
- Dinv13235
- Dinv21669
- Dinv26804
- Dinv35852
- Dinv14317
- Dinv29230
- Dinv44805
- Dinv24061
- Dinv26973
- Dinv44075
- Dinv19914
- Dinv23063
- Dinv39177
- Dinv07072
- Dinv08864
- Dinv24950
- Dinv41207
- Dinv05176
- Dinv34196
- Dinv43492

RNA biosynthesis > transcriptional regulation > Homeobox  transcription factor superfamily > transcription factor (PINTOX) (2):
Dinv18229, Dinv15967

RNA biosynthesis > transcriptional regulation > Homeobox  transcription factor superfamily > transcription factor (NDX) (2):
Dinv11285 Dinv32982

RNA biosynthesis > transcriptional regulation > Homeobox  transcription factor superfamily > transcription factor (zf-HD) (23):
Dinv16647, Dinv44833, Dinv33758, Dinv20783, Dinv29638, Dinv29682, Dinv39992, Dinv38711, Dinv11527, Dinv13628, Dinv36092, Dinv09711, Dinv11526, Dinv41737, Dinv19960, Dinv19394, Dinv29443, Dinv42640, Dinv38710, Dinv13521, Dinv14564, Dinv34155, Dinv19393

RNA biosynthesis > transcriptional regulation > Homeobox  transcription factor superfamily > transcription factor (HD-ZIP III) (9):
Dinv05958, Dinv06445, Dinv07811, Dinv23376, Dinv27910, Dinv30447, Dinv32738, Dinv36439, Dinv37989

RNA biosynthesis > transcriptional regulation > Homeobox  transcription factor superfamily > transcription factor (HD-ZIP IV) (21):
- Dinv02732
- Dinv02733
- Dinv07867
- Dinv10270
- Dinv16395
- Dinv17824
- Dinv19075
- Dinv20026
- Dinv28191
- Dinv28237
- Dinv28465
- Dinv28993
- Dinv28995
- Dinv30481
- Dinv32431
- Dinv35192
- Dinv38020
- Dinv38522
- Dinv39700
- Dinv40728
- Dinv43767

RNA biosynthesis > transcriptional regulation > Homeobox  transcription factor superfamily > transcription factor (KNOX) (19):
- Dinv01227
- Dinv08733
- Dinv08734
- Dinv13938
- Dinv15261
- Dinv15888
- Dinv18153
- Dinv20105
- Dinv24446
- Dinv24818
- Dinv30895
- Dinv37702
- Dinv38566
- Dinv39030
- Dinv39740
- Dinv41423
- Dinv42913
- Dinv43187
- Dinv44917

RNA biosynthesis > transcriptional regulation > Homeobox  transcription factor superfamily > transcription factor (BEL) (24):
Dinv39459, Dinv32711, Dinv31789, Dinv39373, Dinv23432, Dinv18838, Dinv23484, Dinv31790, Dinv35546, Dinv33532, Dinv27977, Dinv37612, Dinv26788, Dinv18159, Dinv23108, Dinv42033, Dinv39460, Dinv36034, Dinv37124, Dinv31762, Dinv12340, Dinv39400, Dinv39936, Dinv38913

RNA biosynthesis > transcriptional regulation > Homeobox  transcription factor superfamily > transcription factor (WOX) (18):
- Dinv14569
- Dinv40082
- Dinv08161
- Dinv39285
- Dinv40624
- Dinv18501
- Dinv06337
- Dinv20961
- Dinv32830
- Dinv07663
- Dinv14418
- Dinv20982
- Dinv27618
- Dinv03608
- Dinv40190
- Dinv35936
- Dinv31960
- Dinv37024

RNA biosynthesis > transcriptional regulation > Homeobox  transcription factor superfamily > transcription factor (HOX) (1):
Dinv05059

RNA biosynthesis > transcriptional regulation > Homeobox  transcription factor superfamily > transcription factor (PHD) (4):
- Dinv25444
- Dinv41174
- Dinv15776
- Dinv42206

RNA biosynthesis > transcriptional regulation > Homeobox  transcription factor superfamily > transcription factor (LD) (2):
Dinv33021, Dinv19733
